Riboflavin metabolism - Charadrius vociferus (killdeer)
KEGG pathway cvf00740
Organism: Charadrius vociferus (killdeer) (Eukaryotes > Animals > Birds > other Neoaves)
Genes are placed on KEGG's reference pathway by orthology. The organism may not use every step.
Class: Metabolism > Metabolism of cofactors and vitamins

Reactions:
- Riboflavin => FMN. ATP + Riboflavin <=> ADP + FMN (R00549, EC 2.7.1.26). Catalysed by riboflavin kinase: RFK (104284431), 104288845.
- FMN => FAD. ATP + FMN <=> Diphosphate + FAD (R00161, EC 2.7.7.2). Catalysed by FAD synthetase: FLAD1 (104286745).
- FMN => Riboflavin. FMN + H2O <=> Riboflavin + Orthophosphate (R00548, EC 3.1.3.2). Catalysed by low molecular weight phosphotyrosine protein phosphatase: ACP1 (104289027); lysosomal acid phosphatase: ACP2 (104295891).
- FAD => FMN. FAD + H2O <=> AMP + FMN (R00160, EC 3.6.1.9). Catalysed by ectonucleotide pyrophosphatase/phosphodiesterase family member 1/3: ENPP1 (104282094), ENPP3 (104282118).
